Lysine degradation in Frankia symbiont subsp. Datisca glomerata
Subsystem of Path2Models BMID000000141038, a genome-scale metabolic model of Frankia symbiont subsp. Datisca glomerata. It holds 8 reactions and 25 genes.
The model assigns no subsystems; reactions are grouped by the KEGG pathway of their KEGG reaction, so a group may be only a fragment of its pathway. Arrows are two-way because the pipeline did not curate directions.

reaction | equation | compartment | EC | gene rule | PMID
MNXR2899_i: (S)-3-Hydroxybutanoyl-CoA:NAD+ oxidoreductase | H(+) + NADH(2-) + acetoacetyl-CoA(4-) <=> (S)-3-hydroxybutanoyl-CoA(4-) + NAD(+) | intracellular | 1.1.1.157, 1.1.1.211, 1.1.1.35 | FsymDg_2076 or FsymDg_2131 or FsymDg_3830 | -
MNXR1863_i: (S)-3-Hydroxybutanoyl-CoA hydro-lyase | H2O + crotonoyl-CoA(4-) <=> (S)-3-hydroxybutanoyl-CoA(4-) | intracellular | 4.2.1.-, 4.2.1.116, 4.2.1.17, 4.2.1.55 | FsymDg_2076 or FsymDg_2116 or FsymDg_3794 or MetaCyc_GHLT_368_MONOMER or MetaCyc_GHLT_377_MONOMER or MetaCyc_GHLT_946_MONOMER or MetaCyc_GHLT_1769_MONOMER or MetaCyc_GHLT_2021_MONOMER or MetaCyc_GHLT_2035_MONOMER or MetaCyc_GHLT_2037_MONOMER or MetaCyc_GHLT_2065_MONOMER or MetaCyc_GHLT_3026_MONOMER or MetaCyc_GHLT_3031_MONOMER | -
MNXR410_i: Butanoyl-CoA:(acceptor) 2,3-oxidoreductase | H(+) + NADH(2-) + crotonoyl-CoA(4-) <=> butanoyl-CoA + NAD(+) | intracellular | 1.3.1.44, 1.3.8.1, 1.3.99.2 | MetaCyc_GHLT_3856_MONOMER | -
MNXR9231_i: butanoyl-CoA:NADP+ 2,3-oxidoreductase | H(+) + crotonoyl-CoA(4-) + NADPH <=> butanoyl-CoA + NADP(+) | intracellular | 1.3.1.86 | - | -
MNXR6565_i: L-lysine,NADPH:oxygen oxidoreductase (6-hydroxylating) | H2O + N(6)-hydroxy-L-lysine zwitterion + NADP(+) <=> dioxygen + NADPH + L-lysinium(1+) | intracellular | 1.14.13.59 | FsymDg_0710 or FsymDg_2883 or MetaCyc_GHLT_45_MONOMER or MetaCyc_GHLT_724_MONOMER or MetaCyc_GHLT_2906_MONOMER | -
MNXR341_i: Acetyl-CoA:acetyl-CoA C-acetyltransferase | CoA + acetoacetyl-CoA(4-) <=> 2 acetyl-CoA(4-) | intracellular | 2.3.1.16, 2.3.1.9 | FsymDg_2075 or FsymDg_3822 | -
MNXR48472_i: 2-Oxoadipate:lipoamde 2-oxidoreductase(decarboxylating and acceptor-succinylating) | 2 H(+) + 2-oxoadipate(2-) + Enzyme N6-(lipoyl)lysine <=> CO(2) + [Dihydrolipoyllysine-residue succinyltransferase] S-glutaryldihydrolipoyllysine | intracellular | 1.2.4.2 | FsymDg_0989 | -
MNXR15077_i: Glutaryl-CoA:dihydrolipoamide S-succinyltransferase | dihydrolipoylprotein + glutaryl-CoA(5-) <=> CoA + [Dihydrolipoyllysine-residue succinyltransferase] S-glutaryldihydrolipoyllysine | intracellular | 2.3.1.61 | FsymDg_3219 | -

Genes: FsymDg_2076, FsymDg_2131, FsymDg_3830, FsymDg_2116, FsymDg_3794, MetaCyc_GHLT_368_MONOMER, MetaCyc_GHLT_377_MONOMER, MetaCyc_GHLT_946_MONOMER, MetaCyc_GHLT_1769_MONOMER, MetaCyc_GHLT_2021_MONOMER, MetaCyc_GHLT_2035_MONOMER, MetaCyc_GHLT_2037_MONOMER, MetaCyc_GHLT_2065_MONOMER, MetaCyc_GHLT_3026_MONOMER, MetaCyc_GHLT_3031_MONOMER, FsymDg_2075, FsymDg_3822, FsymDg_0989, FsymDg_0710, FsymDg_2883, MetaCyc_GHLT_45_MONOMER, MetaCyc_GHLT_724_MONOMER, MetaCyc_GHLT_2906_MONOMER, FsymDg_3219, MetaCyc_GHLT_3856_MONOMER